Organism: Oryza sativa Japonica Group
Source: MapMan bin assignment (MapMan store resource 541)

Genes assigned to this bin (1):
- LOC4348555 (delta(24)-sterol reductase)

MapMan bin: Lipid metabolism > phytosterol metabolism > plant sterol pathway > sterol delta24 reductase
Identifier: 5.5.1.7
Parent bin: Lipid metabolism > phytosterol metabolism > plant sterol pathway
